A KEGG organism pathway
Organism: Myotis daubentonii (Daubenton's bat) (Eukaryotes > Animals > Mammals > Chiroptera)
Derived from the reference map by orthology, which does not show that the pathway is active here.

Interactions and regulation (reference wiring, genes placed by orthology)
- TLR1 binds TLR2.
- TLR2 activates RAC1/132217017 [RAC1] and the complex of MYD88 + TOLLIP + TIRAP.
- RAC1/132217017 [RAC1] activates PIK3CB group (PIK3CB, PIK3CA, PIK3CD, PIK3R3, PIK3R1, PIK3R2).
- PIK3CB group indirectly activates AKT2 group (AKT2, AKT3, AKT1, 132234607 [AKT]).
- AKT2 group indirectly activates NFKB1/RELA.
- NFKB1/RELA induces expression of TNF, IL1B, IL6, IL12A/IL12B, CXCL8, CCL5, 132218777 [CCL3]/132218778 [CCL3] and 132217829 [CCL4]/132217853 [CCL4].
- LY96 binds TLR4.
- TLR4 activates MYD88 and TICAM2.
- TICAM2 activates TICAM1.
- TICAM1 activates TRAF3 and the complex of TRAF6 + RIPK1.
- The complex of TRAF6 + RIPK1 activates MAP3K7.
- MAP3K7 activates IKBKB, MAP2K3/MAP2K6 and MAP2K4/MAP2K7 by phosphorylation.
- IKBKB phosphorylates NFKBIA.
- NFKBIA inhibits NFKB1/RELA.
- MAP2K4/MAP2K7 phosphorylates MAPK8/MAPK10/MAPK9.
- MAPK8/MAPK10/MAPK9 phosphorylates FOS/JUN.
- FOS/JUN induces expression of TNF, IL1B, IL6, IL12A/IL12B, CXCL8, CCL5, 132218777 [CCL3]/132218778 [CCL3] and 132217829 [CCL4]/132217853 [CCL4].
- MAP2K3/MAP2K6 phosphorylates MAPK11 group (MAPK11, MAPK12, MAPK13, MAPK14).
- MAPK11 group activates FOS/JUN.
- TRAF3 activates the complex of TBK1 + IKBKE.
- The complex of TBK1 + IKBKE activates IRF7 and IRF3 by phosphorylation.
- IRF7 induces expression of 132211867 [IFNA] group (132211867 [IFNA], 132211868 [IFNA], 132211869 [IFNA], 132211870 [IFNA]) and IFNB1.
- IRF3 induces expression of CD40, CD80, CD86, IFNB1, CXCL10, CXCL11 and CXCL9.
- MYD88 activates the complex of IRAK1 + IRAK4 and FADD.
- FADD activates CASP8.
- The complex of IRAK1 + IRAK4 activates TRAF6.
- TRAF6 activates MAP3K7 and IRF5.
- IRF5 induces expression of TNF, IL1B, IL6, IL12A/IL12B, CXCL8, CCL5, 132218777 [CCL3]/132218778 [CCL3], 132211867 [IFNA] group and IFNB1.
- IRF5 is linked to 132217829 [CCL4]/132217853 [CCL4] (relation type not given).
- TLR6 binds TLR2.
- CD14 activates TLR4.
- The complex of MYD88 + TIRAP activates TRAF6.
- TAB1 binds TAB2 and MAP3K7.
- The complex of IKBKB + CHUK + IKBKG activates NFKB1.
- TLR5 activates MYD88.
- RIPK1 inhibits TRAF6.
- MAP3K8 inhibits NFKB1.
- MAP3K8 phosphorylates MAP2K1/MAP2K2.
- MAP2K1/MAP2K2 phosphorylates MAPK1/MAPK3.
- MAPK1/MAPK3 activates FOS/JUN.
- TWF2 activates MYD88.
- MYD88 activates IRAK1.
- TLR3 activates TICAM1.
- TLR7/TLR8 binds MYD88.
- IRAK4 binds TRAF6.
- IRAK4 activates IRAK1 by phosphorylation.
- IRAK1 activates IRF7 by phosphorylation.
- TRAF6 activates IRF7 by phosphorylation.
- SPP1 activates IRF7.
- CHUK phosphorylates IRF7.
- 132211867 [IFNA] group activates IFNAR1/IFNAR2.
- IFNAR1/IFNAR2 activates JAK1 and TYK2.
- TYK2 activates the complex of IRF9 + STAT2 + STAT1.
- The complex of IRF9 + STAT2 + STAT1 induces expression of CXCL10 and CXCL11.
- JAK1 activates the complex of IRF9 + STAT2 + STAT1.
- IFNB1 activates IFNAR1/IFNAR2.
- STAT1 induces expression of CXCL9.

Genes
- 132211867: interferon alpha [K05414]
- 132211868: interferon alpha [K05414]
- 132211869: interferon alpha [K05414]
- 132211870: interferon alpha [K05414]
- TLR4 (132212331): toll-like receptor 4 [K10160]
- IFNB1 (132212752): interferon beta [K05415]
- IL1B (132213110): interleukin-1 beta [K04519]
- CHUK (132214229): inhibitor of nuclear factor kappa-B kinase subunit alpha isoform X1 [K04467; EC 2.7.11.10]
- MAPK8 (132214715): mitogen-activated protein kinase 8 isoform X1 [K04440; EC 2.7.11.24]
- PIK3CB (132215517): phosphatidylinositol 4,5-bisphosphate 3-kinase catalytic subunit beta isoform isoform X1 [K00922; EC 2.7.1.153]
- NFKB1 (132215694): nuclear factor NF-kappa-B p105 subunit isoform X1 [K02580]
- MYD88 (132215714): myeloid differentiation primary response protein MyD88 isoform X1 [K04729]
- TWF2 (132215785): toll-like receptor 9 [K10161]
- IRF3 (132216202): interferon regulatory factor 3 isoform X1 [K05411]
- SPP1 (132216553): osteopontin [K06250]
- MAPK10 (132216708): mitogen-activated protein kinase 10 isoform X1 [K04440; EC 2.7.11.24]
- AKT2 (132216889): RAC-beta serine/threonine-protein kinase [K04456; EC 2.7.11.1]
- 132217017: Ras-related C3 botulinum toxin substrate 1 [K04392]
- CXCL10 (132217615): C-X-C motif chemokine 10 [K12671]
- CXCL9 (132217711): C-X-C motif chemokine 9 [K05416]
- 132217829: C-C motif chemokine 4 [K12964]
- 132217853: C-C motif chemokine 4 [K12964]
- MAP2K3 (132217892): dual specificity mitogen-activated protein kinase kinase 3 isoform X1 [K04432; EC 2.7.12.2]
- MAP2K4 (132217995): dual specificity mitogen-activated protein kinase kinase 4 isoform X1 [K04430; EC 2.7.12.2]
- 132218777: C-C motif chemokine 3 [K05408]
- 132218778: C-C motif chemokine 3 [K05408]
- CCL5 (132218781): C-C motif chemokine 5 [K12499]
- MAP2K6 (132219031): dual specificity mitogen-activated protein kinase kinase 6 isoform X1 [K04433; EC 2.7.12.2]
- LY96 (132220013): lymphocyte antigen 96 [K05400]
- TLR6 (132220324): toll-like receptor 6 isoform X1 [K10169]
- TLR1 (132220355): toll-like receptor 1 [K05398]
- CTSK (132220677): cathepsin K [K01371; EC 3.4.22.38]
- IKBKE (132221227): inhibitor of nuclear factor kappa-B kinase subunit epsilon isoform X1 [K07211; EC 2.7.11.10]
- TIRAP (132221606): toll/interleukin-1 receptor domain-containing adapter protein isoform X1 [K05403]
- MAPK1 (132222289): mitogen-activated protein kinase 1 [K04371; EC 2.7.11.24]
- AKT3 (132222407): RAC-gamma serine/threonine-protein kinase isoform X1 [K04456; EC 2.7.11.1]
- TLR5 (132222596): toll-like receptor 5 [K10168]
- TLR7 (132223823): toll-like receptor 7 [K05404]
- TLR8 (132223844): toll-like receptor 8 [K10170]
- IKBKG (132224109): NF-kappa-B essential modulator isoform X1 [K07210]
- IRAK1 (132224970): interleukin-1 receptor-associated kinase 1 isoform X1 [K04730; EC 2.7.11.1]
- MAPK11 (132226843): mitogen-activated protein kinase 11 isoform X1 [K04441; EC 2.7.11.24]
- MAPK12 (132226858): mitogen-activated protein kinase 12 isoform X1 [K04441; EC 2.7.11.24]
- TAB1 (132226940): TAK1-binding protein 1 [K04403]
- CXCL11 (132227219): C-X-C motif chemokine 11 [K12672]
- IRAK4 (132227478): interleukin-1 receptor-associated kinase 4 isoform X1 [K04733; EC 2.7.11.1]
- STAT2 (132227766): signal transducer and activator of transcription 2 [K11221]
- TBK1 (132227867): serine/threonine-protein kinase TBK1 isoform X1 [K05410; EC 2.7.11.10]
- AKT1 (132228444): LOW QUALITY PROTEIN: RAC-alpha serine/threonine-protein kinase [K04456; EC 2.7.11.1]
- IKBKB (132228611): inhibitor of nuclear factor kappa-B kinase subunit beta isoform X1 [K07209; EC 2.7.11.10]
- TLR3 (132228731): toll-like receptor 3 [K05401]
- TRAF3 (132228750): TNF receptor-associated factor 3 isoform X1 [K03174]
- IL12A (132229142): interleukin-12 subunit alpha [K05406]
- IFNAR2 (132229835): interferon alpha/beta receptor 2 isoform X1 [K05131]
- IFNAR1 (132229838): interferon alpha/beta receptor 1 isoform X1 [K05130]
- PIK3CA (132230128): phosphatidylinositol 4,5-bisphosphate 3-kinase catalytic subunit alpha isoform isoform X1 [K00922; EC 2.7.1.153]
- CD86 (132230356): T-lymphocyte activation antigen CD86 isoform X1 [K05413]
- CD80 (132230383): T-lymphocyte activation antigen CD80 isoform X1 [K05412]
- RIPK1 (132230664): receptor-interacting serine/threonine-protein kinase 1 [K02861; EC 2.7.11.1]
- JAK1 (132230981): tyrosine-protein kinase JAK1 [K11217; EC 2.7.10.2]
- JUN (132231012): transcription factor Jun [K04448]
- PIK3R3 (132231240): phosphatidylinositol 3-kinase regulatory subunit gamma isoform X1 [K02649]
- FOS (132231259): protein c-Fos [K04379]
- PIK3CD (132231710): phosphatidylinositol 4,5-bisphosphate 3-kinase catalytic subunit delta isoform isoform X1 [K00922; EC 2.7.1.153]
- MAPK3 (132232782): mitogen-activated protein kinase 3 [K04371; EC 2.7.11.24]
- TICAM2 (132233343): TIR domain-containing adapter molecule 2 isoform X1 [K05409]
- PIK3R1 (132233575): phosphatidylinositol 3-kinase regulatory subunit alpha isoform X1 [K02649]
- IL12B (132234353): interleukin-12 subunit beta [K05425]
- MAPK9 (132234601): mitogen-activated protein kinase 9 isoform X1 [K04440; EC 2.7.11.24]
- 132234607: RAC serine/threonine-protein kinase [K04456; EC 2.7.11.1]
- MAP2K7 (132234663): dual specificity mitogen-activated protein kinase kinase 7 isoform X1 [K04431; EC 2.7.12.2]
- PIK3R2 (132234815): phosphatidylinositol 3-kinase regulatory subunit beta [K02649]
- TYK2 (132235064): non-receptor tyrosine-protein kinase TYK2 isoform X1 [K11219; EC 2.7.10.2]
- TICAM1 (132235157): TIR domain-containing adapter molecule 1 [K05842]
- MAP2K2 (132235183): dual specificity mitogen-activated protein kinase kinase 2 isoform X1 [K04369; EC 2.7.12.2]
- MAP2K1 (132235370): dual specificity mitogen-activated protein kinase kinase 1 [K04368; EC 2.7.12.2]
- TLR2 (132235454): toll-like receptor 2 isoform X1 [K10159]
- CD14 (132235729): monocyte differentiation antigen CD14 [K04391]
- RAC1 (132236015): ras-related C3 botulinum toxin substrate 1 isoform X1 [K04392]
- TNF (132236583): tumor necrosis factor [K03156]
- TAB2 (132236801): TGF-beta-activated kinase 1 and MAP3K7-binding protein 2 isoform X1 [K04404]
- MAP3K7 (132237065): mitogen-activated protein kinase kinase kinase 7 isoform X1 [K04427; EC 2.7.11.25]
- MAPK13 (132237408): mitogen-activated protein kinase 13 [K04441; EC 2.7.11.24]
- MAPK14 (132237411): mitogen-activated protein kinase 14 isoform X1 [K04441; EC 2.7.11.24]
- STAT1 (132238061): signal transducer and activator of transcription 1-alpha/beta isoform X1 [K11220]
- CASP8 (132238125): caspase-8 isoform X1 [K04398; EC 3.4.22.61]
- CXCL8 (132239435): interleukin-8 [K10030]
- LBP (132239615): lipopolysaccharide-binding protein isoform X1 [K05399]
- CD40 (132239872): tumor necrosis factor receptor superfamily member 5 isoform X1 [K03160]
- IRF9 (132240857): interferon regulatory factor 9 [K04693]
- TRAF6 (132241254): TNF receptor-associated factor 6 isoform X1 [K03175; EC 2.3.2.27]
- FADD (132241296): FAS-associated death domain protein [K02373]
- RELA (132241412): transcription factor p65 isoform X1 [K04735]
- NFKBIA (132241763): NF-kappa-B inhibitor alpha [K04734]
- IRF7 (132241806): interferon regulatory factor 7 isoform X1 [K09447]
- TOLLIP (132241827): toll-interacting protein [K05402]
- IRF5 (132242741): interferon regulatory factor 5 isoform X1 [K09446]
- MAP3K8 (132242766): mitogen-activated protein kinase kinase kinase 8 isoform X1 [K04415; EC 2.7.11.25]
- IL6 (132243029): interleukin-6 [K05405]

Name of this pathway: Toll-like receptor signaling pathway - Myotis daubentonii (Daubenton's bat)
KEGG pathway mdt04620
Class: Organismal Systems > Immune system

Specific families of pattern recognition receptors are responsible for detecting microbial pathogens and generating innate immune responses. Toll-like receptors (TLRs) are membrane-bound receptors identified as homologs of Toll in Drosophila. Mammalian TLRs are expressed on innate immune cells, such as macrophages and dendritic cells, and respond to the membrane components of Gram-positive or Gram-negative bacteria. Pathogen recognition by TLRs provokes rapid activation of innate immunity by inducing production of proinflammatory cytokines and upregulation of costimulatory molecules. TLR signaling pathways are separated into two groups: a MyD88-dependent pathway that leads to the production of proinflammatory cytokines with quick activation of NF-{kappa}B and MAPK, and a MyD88-independent pathway associated with the induction of IFN-beta and IFN-inducible genes, and maturation of dendritic cells with slow activation of NF-{kappa}B and MAPK.

Related pathways
- MAPK signaling pathway; Cytokine-cytokine receptor interaction; NF-kappa B signaling pathway; Ubiquitin mediated proteolysis; PI3K-Akt signaling pathway; Apoptosis; Complement and coagulation cascades; JAK-STAT signaling pathway
